Lipid IV(A) biosynthesis in Legionella oakridgensis ATCC 33761 = DSM 21215

Class: Glycolipid biosynthesis. Proteins placed by automatic annotation (unreviewed entries).

Sub-pathway: lipid IV(A) from (3R)-3-hydroxytetradecanoyl-[acyl-carrier-protein] and UDP-N-acetyl-alpha-D-glucosamine
Step 1 of 6: acyl-[acyl-carrier-protein]--UDP-N-acetylglucosamine O-acyltransferase (EC 2.3.1.129). Genes: lpxA (Loa_02337, W0BHJ7)
  a (3R)-hydroxyacyl-[ACP] + UDP-N-acetyl-alpha-D-glucosamine = a UDP-3-O-[(3R)-3-hydroxyacyl]-N-acetyl-alpha-D-glucosamine + holo-[ACP] [RHEA:67812]
Step 2 of 6: UDP-3-O-acyl-N-acetylglucosamine deacetylase (EC 3.5.1.108). Genes: lpxC (Loa_00581, W0BBS5)
  a UDP-3-O-[(3R)-3-hydroxyacyl]-N-acetyl-alpha-D-glucosamine + H2O = a UDP-3-O-[(3R)-3-hydroxyacyl]-alpha-D-glucosamine + acetate [RHEA:67816]
Step 4 of 6: UDP-2,3-diacylglucosamine diphosphatase (EC 3.6.1.54). Genes: lpxH (Loa_01550, W0BF79)
  UDP-2-N,3-O-bis[(3R)-3-hydroxytetradecanoyl]-alpha-D-glucosamine + H2O = 2-N,3-O-bis[(3R)-3-hydroxytetradecanoyl]-alpha-D-glucosaminyl 1-phosphate + UMP + 2 H(+) [RHEA:25213]
Step 6 of 6: tetraacyldisaccharide 4'-kinase (EC 2.7.1.130). Genes: lpxK (Loa_02192, W0BH36)
  a lipid A disaccharide + ATP = a lipid IVA + ADP + H(+) [RHEA:67840]
